Myo-inositol degradation into D-glucuronate in Aspergillus ochraceoroseus

Class: Polyol metabolism. Proteins placed by automatic annotation (unreviewed entries).

Sub-pathway: D-glucuronate from myo-inositol
Step 1 of 1: inositol oxygenase (EC 1.13.99.1). Genes: AOCH_007490 (A0A0F8U5Q1)
  myo-inositol + O2 = D-glucuronate + H2O + H(+) [RHEA:23696]
